# Protein export - Pontibacillus sp. HMF3514
KEGG pathway pof03060
Organism: Pontibacillus sp. HMF3514 (Prokaryotes > Bacteria > Bacilli > Pontibacillus)
Genes are placed on KEGG's reference pathway by orthology. The organism may not use every step.
Class: Genetic Information Processing > Folding, sorting and degradation

Genes
* secY (GS400_00890): preprotein translocase subunit SecY [K03076]
* secE (GS400_00715): preprotein translocase subunit SecE [K03073]
* secG (GS400_16390): preprotein translocase subunit SecG [K03075]
* secD (GS400_14225): protein translocase subunit SecD [K12257]
* yajC (GS400_14275): preprotein translocase subunit YajC [K03210]
* yidC (GS400_19980): YidC family membrane integrase SpoIIIJ [K03217]
* secA (GS400_16870): preprotein translocase subunit SecA [K03070; EC 7.4.2.8]
* secA2 (GS400_17025): accessory Sec system translocase SecA2 [K03070; EC 7.4.2.8]
* GS400_09040: signal recognition particle protein [K03106; EC 3.6.5.4]
* ffs (GS400_00200): signal recognition particle sRNA large type [K01983]
* ftsY (GS400_09030): signal recognition particle-docking protein FtsY [K03110]
* tatA (GS400_10595): twin-arginine translocase TatA/TatE family subunit [K03116]
* tatA (GS400_10600): twin-arginine translocase TatA/TatE family subunit [K03116]
* tatC (GS400_10590): twin-arginine translocase subunit TatC [K03118]
* lepB (GS400_03870): signal peptidase I [K03100; EC 3.4.21.89]
* lepB (GS400_04730): signal peptidase I [K03100; EC 3.4.21.89]
* lepB (GS400_08070): signal peptidase I [K03100; EC 3.4.21.89]
* lepB (GS400_09075): signal peptidase I [K03100; EC 3.4.21.89]
* GS400_08805: lipoprotein signal peptidase [K03101; EC 3.4.23.36]
